Pathway: Mannose type O-glycan biosynthesis - Erythrobacter mangrovi
KEGG pathway emv00515
Organism: Erythrobacter mangrovi (Prokaryotes > Bacteria > Alphaproteobacteria > Erythrobacter)
Genes are placed on KEGG's reference pathway by orthology. The organism may not use every step.
Only part of this genome's gene assignments is listed here.
Class: Metabolism > Glycan biosynthesis and metabolism

Biosynthesis of mammalian O-mannosyl glycans is initiated by the transfer of mannose from mannose-P-Dol to serine or threonine residue, followed by extensions with N-acetylglucosamine (GlcNAc) and galactose (Gal) to generate core M1, M2 and M3 glycans. Core M1 and M2 glycans can then be further attached by fucose residues, sialic acid terminals and sulfatded glucuroinc acid terminals. Core M3 glycan is involved in the synthesis of alpha-dystroglycan, a heavily glycosylated protein found in muscle and brain tissues. Core M3 glycan contains a tandem repeat of ribitol 5-phosphate (Rbo5P) and -alpha3-GlcA-beta3-Xyl- repeating structures. Defects of genes encoding core glycans and modified core M3 glycans are associated with various congenital diseases, such as muscular dystrophies caused by reduced O-mannosylation of alpha-dystroglycan in skeletal muscles.

## Reactions
* Dolichyl phosphate D-mannose + [Protein]-L-serine => (Man)1 (Ser/Thr)1. Dolichyl phosphate D-mannose + [Protein]-L-serine <=> Dolichyl phosphate + G13027 (R07620, EC 2.4.1.109). Catalysed by dolichyl-phosphate-mannose-protein mannosyltransferase: HQR01_11660.
